(R)-pantothenate biosynthesis in Secundilactobacillus similis DSM 23365 = JCM 2765

Class: Cofactor biosynthesis. Proteins placed by automatic annotation (unreviewed entries).

Sub-pathway: (R)-pantoate from 3-methyl-2-oxobutanoate
Step 2 of 2: 2-dehydropantoate 2-reductase (EC 1.1.1.169). Genes: FD14_GL000952 (A0A0R2EZK6), FD14_GL000798 (A0A0R2F220), FD14_GL000289 (A0A0R2FAX2), FD14_GL000678 (A0A0R2FEY5)
  (R)-pantoate + NADP(+) = 2-dehydropantoate + NADPH + H(+) [RHEA:16233]
